A KEGG organism pathway
Organism: Paradevosia tibetensis (Prokaryotes > Bacteria > Alphaproteobacteria > Paradevosia)
Projected from a reference pathway through KEGG orthologs, so not all of it need apply to this organism.

## Genes
- nth (FNA67_21175): endonuclease III [K10773; EC 3.2.2.-, 4.2.99.18]
- mutY (FNA67_05335): A/G-specific adenine glycosylase [K03575; EC 3.2.2.31]
- FNA67_15250: DNA-3-methyladenine glycosylase [K03652; EC 3.2.2.21]
- mutM (FNA67_21760): bifunctional DNA-formamidopyrimidine glycosylase/DNA-(apurinic or apyrimidinic site) lyase [K10563; EC 3.2.2.23, 4.2.99.18]
- FNA67_19415: DNA-3-methyladenine glycosylase 2 family protein [K01247; EC 3.2.2.21]
- FNA67_04655: DNA-3-methyladenine glycosylase I [K01246; EC 3.2.2.20]
- FNA67_17505: UdgX family uracil-DNA binding protein [K21929; EC 3.2.2.27]
- FNA67_09225: uracil-DNA glycosylase [K21929; EC 3.2.2.27]
- FNA67_05380: uracil-DNA glycosylase [K21929; EC 3.2.2.27]
- xth (FNA67_11475): exodeoxyribonuclease III [K01142; EC 3.1.11.2]
- FNA67_20985: exodeoxyribonuclease III [K01142; EC 3.1.11.2]
- xth (FNA67_18455): exodeoxyribonuclease III [K01142; EC 3.1.11.2]
- polA (FNA67_01585): DNA polymerase I [K02335; EC 2.7.7.7]
- recJ (FNA67_09880): single-stranded-DNA-specific exonuclease RecJ [K07462; EC 3.1.-.-]
- ligA (FNA67_14880): NAD-dependent DNA ligase LigA [K01972; EC 6.5.1.2]

This pathway is Base excision repair - Paradevosia tibetensis.
KEGG pathway yti03410
Class: Genetic Information Processing > Replication and repair

Base excision repair (BER) is the predominant DNA damage repair pathway for the processing of small base lesions, derived from oxidation and alkylation damages. BER is normally defined as DNA repair initiated by lesion-specific DNA glycosylases and completed by either of the two sub-pathways: short-patch BER where only one nucleotide is replaced and long-patch BER where 2-13 nucleotides are replaced. Each sub-pathway of BER relies on the formation of protein complexes that assemble at the site of the DNA lesion and facilitate repair in a coordinated fashion. This process of complex formation appears to provide an increase in specificity and efficiency to the BER pathway, thereby facilitating the maintenance of genome integrity by preventing the accumulation of highly toxic repair intermediates.
